Predicted complex RHOB-RIPOR1
Organism: Homo sapiens
Complex Portal accession: CPX-16412

Components:
1. RHOB (Rho-related GTP-binding protein RhoB, UniProt P62745)
2. RIPOR1 (Rho family-interacting cell polarization regulator 1, UniProt Q6ZS17)

hu.MAP: huMAP3_00844.1
Evidence: machine learning method evidence used in automatic assertion (ECO:0008004)